MapMan bin: Vesicle trafficking > post-Golgi trafficking > vesicle tethering > Golgin-mediated tethering > golgin (GRIP)
Species: Oryza sativa Kitaake
Database: MapMan bin assignment (PLAZA 5.0)
Identifier: 22.3.4.10.1
Parent bin: Vesicle trafficking > post-Golgi trafficking > vesicle tethering > Golgin-mediated tethering

Genes assigned to this bin (1):
- OsKitaake07g138000
